Organism: Acinetobacter kookii. Proteins placed by automatic annotation (unreviewed entries).

Sub-pathway: 7,8-diaminononanoate from 8-amino-7-oxononanoate (SAM route)
Step 1 of 1: adenosylmethionine--8-amino-7-oxononanoate transaminase (EC 2.6.1.62). Genes: bioA (SAMN05421732_101863, A0A1G6HC32)
  (8S)-8-amino-7-oxononanoate + S-adenosyl-L-methionine = S-adenosyl-4-methylsulfanyl-2-oxobutanoate + (7R,8S)-7,8-diammoniononanoate [RHEA:16861]

Sub-pathway: biotin from 7,8-diaminononanoate
Step 1 of 2: dethiobiotin synthase (EC 6.3.3.3). Genes: bioD (SAMN05421732_101860, A0A1G6H9Y6)
  (7R,8S)-7,8-diammoniononanoate + CO2 + ATP = (4R,5S)-dethiobiotin + ADP + phosphate + 3 H(+) [RHEA:15805]
  (7R,8S)-8-amino-7-(carboxyamino)nonanoate + ATP = (4R,5S)-dethiobiotin + ADP + phosphate + H(+) [RHEA:63684]
Step 2 of 2: biotin synthase (EC 2.8.1.6). Genes: bioB (SAMN05421732_101393, A0A1G6GVA9), bioB (SAMN05421732_10375, A0A1G6IMD1)
  (4R,5S)-dethiobiotin + (sulfur carrier)-SH + 2 reduced [2Fe-2S]-[ferredoxin] + 2 S-adenosyl-L-methionine = (sulfur carrier)-H + biotin + 2 5'-deoxyadenosine + 2 L-methionine + 2 oxidized [2Fe-2S]-[ferredoxin] [RHEA:22060]

Not placed at a step:
Member: malonyl-[acyl-carrier protein] O-methyltransferase (EC 2.1.1.197). Genes: bioC (SAMN05421732_101861, A0A1G6HA57)
  malonyl-[ACP] + S-adenosyl-L-methionine = malonyl-[ACP] methyl ester + S-adenosyl-L-homocysteine [RHEA:17105]

Pathway: biotin biosynthesis (cofactor biosynthesis) in Acinetobacter kookii.
